mRNA Editing: A to I Conversion

Organism: Rattus norvegicus
Source: Reactome R-RNO-75064; GO: adenosine to inosine editing (GO:0006382)

Inferred computationally, by protein orthology, from the curated human pathway; names of forms and residue numbers follow that pathway's proteins.

Part of: mRNA Editing
Sub-pathways:
- C6 deamination of adenosine
- Formation of editosomes by ADAR proteins

PMID: 8943218, 12045112, 11406411, 12446660, 1747369

Members (sub-pathways included) (2): Adar, Adarb1